CMP-3-deoxy-D-manno-octulosonate biosynthesis in Hymenobacter aquaticus

Class: Nucleotide-sugar biosynthesis. Proteins placed by automatic annotation (unreviewed entries).

Sub-pathway: CMP-3-deoxy-D-manno-octulosonate from 3-deoxy-D-manno-octulosonate and CTP
Step 1 of 1: 3-deoxy-manno-octulosonate cytidylyltransferase (EC 2.7.7.38). Genes: kdsB (E5K00_02325, A0A4Z0Q4R1)
  3-deoxy-alpha-D-manno-oct-2-ulosonate + CTP = CMP-3-deoxy-beta-D-manno-octulosonate + diphosphate [RHEA:23448]
